Clusters of the STRING functional association network
Organism: Henningerozyma blattae CBS 6284

EMC complex: TBLA0A07500, TBLA0A08560, TBLA0E00320, TBLA0H02030, TBLA0I00780
Transcription, RNA-templated: TBLA0A02460, TBLA0B05290, TBLA0B06500, TBLA0D01800, TBLA0E03150, TBLA0J01520
Peptidase activity, and Alternative NADH dehydrogenase: TBLA0A02170, TBLA0A02970, TBLA0A03910, TBLA0A05410, TBLA0A06700, TBLA0A06940, TBLA0A07300, TBLA0A07560, TBLA0A08050, TBLA0A08360, TBLA0A10340, TBLA0B00120, TBLA0B00130, TBLA0B04040, TBLA0B04250, TBLA0B06680, TBLA0B08640, TBLA0B08910, TBLA0B08970, TBLA0C00520, TBLA0C05260, TBLA0C05520, TBLA0D01030, TBLA0D03320, TBLA0D05340, TBLA0D05580, TBLA0D05660, TBLA0E01490, TBLA0E02630, TBLA0E02780, TBLA0E03650, TBLA0F00490, TBLA0F01960, TBLA0F03280, TBLA0F03590, TBLA0F03970, TBLA0G01210, TBLA0H01290, TBLA0H01680, TBLA0H01940, TBLA0I00710, TBLA0I01960, TBLA0I02940, TBLA0I03220
Aminopeptidase activity, and Endopeptidase activity: TBLA0A02970, TBLA0A03910, TBLA0A05410, TBLA0A06700, TBLA0A06940, TBLA0A07300, TBLA0A07560, TBLA0A08050, TBLA0A10340, TBLA0B00120, TBLA0B00130, TBLA0B04040, TBLA0B06680, TBLA0C00520, TBLA0C05260, TBLA0D01030, TBLA0D05340, TBLA0D05580, TBLA0D05660, TBLA0E01490, TBLA0E02630, TBLA0E02780, TBLA0E03650, TBLA0F00490, TBLA0F01960, TBLA0F03280, TBLA0F03590, TBLA0F03970, TBLA0G01210, TBLA0H01290, TBLA0H01680, TBLA0H01940, TBLA0I00710, TBLA0I01960, TBLA0I02940
Mixed, incl. Aminopeptidase activity, and Peptidase M16, zinc-binding site: TBLA0A02970, TBLA0A06940, TBLA0A07560, TBLA0A08050, TBLA0A10340, TBLA0B00120, TBLA0B04040, TBLA0C00520, TBLA0C05260, TBLA0D01030, TBLA0D05660, TBLA0E01490, TBLA0E02780, TBLA0E03650, TBLA0F01960, TBLA0F03590, TBLA0H01940, TBLA0I00710, TBLA0I02940
Metalloprotease, and Peptidase M16, zinc-binding site: TBLA0A06940, TBLA0A07560, TBLA0A08050, TBLA0A10340, TBLA0B00120, TBLA0B04040, TBLA0E03650, TBLA0F01960, TBLA0F03590, TBLA0H01940, TBLA0I00710, TBLA0I02940
Peptidase M3A/M3B, and Peptidase M16, zinc-binding site: TBLA0A06940, TBLA0A07560, TBLA0F01960, TBLA0I00710, TBLA0I02940
Aminopeptidase N-type, and Inositolphosphotransferase Aur1/Ipt1: TBLA0A10340, TBLA0B00120, TBLA0E03650, TBLA0F03590, TBLA0H01940
Mixed, incl. Creatinase/Aminopeptidase P/Spt16, N-terminal, and Phospholipase D activity: TBLA0A02970, TBLA0C00520, TBLA0C05260, TBLA0D01030, TBLA0D05660, TBLA0E01490, TBLA0E02780
Mixed, incl. Subtilase family, and Peptidase family A1 domain: TBLA0A03910, TBLA0A05410, TBLA0A06700, TBLA0A07300, TBLA0B00130, TBLA0B06680, TBLA0D05340, TBLA0D05580, TBLA0E02630, TBLA0F00490, TBLA0F03280, TBLA0F03970, TBLA0G01210, TBLA0H01290, TBLA0H01680, TBLA0I01960
Subtilase family, and Mannose binding: TBLA0A05410, TBLA0A06700, TBLA0A07300, TBLA0B00130, TBLA0B06680, TBLA0D05580, TBLA0E02630, TBLA0F03280, TBLA0F03970, TBLA0I01960
Peptidase S8, subtilisin, Ser-active site, and Response to alcohol: TBLA0A07300, TBLA0B00130, TBLA0F03280, TBLA0F03970, TBLA0I01960
Mixed, incl. Carboxypeptidase, and PDZ superfamily: TBLA0A02170, TBLA0B04250, TBLA0B08640, TBLA0C05520, TBLA0I03220
Mixed, incl. Peroxin domain, and Globin: TBLA0A04880, TBLA0B00160, TBLA0B01040, TBLA0B01640, TBLA0B01680, TBLA0B03700, TBLA0B04340, TBLA0B06310, TBLA0B07380, TBLA0C06500, TBLA0D02590, TBLA0E01270, TBLA0E03330, TBLA0G01450, TBLA0G01950, TBLA0H01390, TBLA0I03080
Peroxin domain, and Globin: TBLA0B00160, TBLA0B01040, TBLA0B01640, TBLA0B04340, TBLA0B07380, TBLA0C06500, TBLA0E01270, TBLA0E03330, TBLA0G01450, TBLA0I03080
Peroxin domain: TBLA0B04340, TBLA0C06500, TBLA0E01270, TBLA0E03330, TBLA0G01450
Cytochrome b5-like heme/steroid binding domain, and Bap31/Bap29 transmembrane region: TBLA0B01680, TBLA0B03700, TBLA0B06310, TBLA0D02590, TBLA0G01950
Mixed, incl. Peptidase inhibitor activity, and Vacuolar lumen: TBLA0A02300, TBLA0A03690, TBLA0A03990, TBLA0A05030, TBLA0A09660, TBLA0A10050, TBLA0B00460, TBLA0B00970, TBLA0B03400, TBLA0B06100, TBLA0B06110, TBLA0B07740, TBLA0B07790, TBLA0C02750, TBLA0C05000, TBLA0C06920, TBLA0D05210, TBLA0E02530, TBLA0F01900, TBLA0F02610, TBLA0G00540, TBLA0G01770, TBLA0G02690, TBLA0I01160, TBLA0I01390, TBLA0I02020, TBLA0J00490
Mixed, incl. Peptidase inhibitor activity, and Peptidase M18: TBLA0A03690, TBLA0A05030, TBLA0A10050, TBLA0B00460, TBLA0B00970, TBLA0B03400, TBLA0B06100, TBLA0B06110, TBLA0B07740, TBLA0B07790, TBLA0C05000, TBLA0C06920, TBLA0D05210, TBLA0E02530, TBLA0F01900, TBLA0G01770, TBLA0G02690, TBLA0I01160, TBLA0I01390, TBLA0I02020
Mixed, incl. Peptidase inhibitor activity, and Peptidase M18: TBLA0A03690, TBLA0A05030, TBLA0B00460, TBLA0B00970, TBLA0B03400, TBLA0B06100, TBLA0B06110, TBLA0B07740, TBLA0C06920, TBLA0D05210, TBLA0E02530, TBLA0F01900, TBLA0G01770, TBLA0I01160
Mixed, incl. Peptidase M18, and Carboxypeptidase: TBLA0A03690, TBLA0B00460, TBLA0B06110, TBLA0C06920, TBLA0E02530, TBLA0G01770, TBLA0I01160
Integral component of mitochondrial outer membrane, and Negative regulation of transport: TBLA0A10050, TBLA0B07790, TBLA0C05000, TBLA0G02690, TBLA0I01390
Mixed, incl. Oxidoreductase Oye-like, and Glycoside hydrolase superfamily: TBLA0A04730, TBLA0A04850, TBLA0A07470, TBLA0A07740, TBLA0A08860, TBLA0A08870, TBLA0A09860, TBLA0B00640, TBLA0B00650, TBLA0B01110, TBLA0B02130, TBLA0B03330, TBLA0B06770, TBLA0B07300, TBLA0B09620, TBLA0C02970, TBLA0C07060, TBLA0C07070, TBLA0C07120, TBLA0C07300, TBLA0D00160, TBLA0D01120, TBLA0D03290, TBLA0D03340, TBLA0D03350, TBLA0E00660, TBLA0E00950, TBLA0E03220, TBLA0G00570, TBLA0G00980, TBLA0G01310, TBLA0G01880, TBLA0G02840, TBLA0H02790, TBLA0I02080, TBLA0I03570, TBLA0J00530, TBLA0J00800
Mixed, incl. Glycoside hydrolase superfamily, and HICS complex: TBLA0A04850, TBLA0A07470, TBLA0A07740, TBLA0A08860, TBLA0A08870, TBLA0A09860, TBLA0B00640, TBLA0B00650, TBLA0B01110, TBLA0B02130, TBLA0B03330, TBLA0B06770, TBLA0B07300, TBLA0B09620, TBLA0C02970, TBLA0C07060, TBLA0C07070, TBLA0C07120, TBLA0C07300, TBLA0D00160, TBLA0D01120, TBLA0E00950, TBLA0G00570, TBLA0G00980, TBLA0G01310, TBLA0G01880, TBLA0G02840, TBLA0H02790, TBLA0I02080, TBLA0I03570, TBLA0J00530, TBLA0J00800
Mixed, incl. Glycoside hydrolase superfamily, and HICS complex: TBLA0A04850, TBLA0A07470, TBLA0A07740, TBLA0A08860, TBLA0A08870, TBLA0A09860, TBLA0B00640, TBLA0B00650, TBLA0B01110, TBLA0B03330, TBLA0B06770, TBLA0B07300, TBLA0B09620, TBLA0C02970, TBLA0C07060, TBLA0C07070, TBLA0C07120, TBLA0D01120, TBLA0E00950, TBLA0G00570, TBLA0G00980, TBLA0G01310, TBLA0G01880, TBLA0G02840, TBLA0H02790, TBLA0I02080, TBLA0J00800
(1->3)-beta-D-glucan metabolic process, and Glucan exo-1,3-beta-glucosidase activity: TBLA0A04850, TBLA0A07470, TBLA0A07740, TBLA0A08860, TBLA0A08870, TBLA0A09860, TBLA0C07060, TBLA0C07070, TBLA0C07120, TBLA0D01120, TBLA0E00950, TBLA0G01310, TBLA0I02080, TBLA0J00800
Glucan exo-1,3-beta-glucosidase activity, and Glycosyl transferase, family 48: TBLA0A08870, TBLA0A09860, TBLA0C07060, TBLA0C07120, TBLA0E00950, TBLA0G01310, TBLA0J00800
GPI-anchor, and Receptor L-domain superfamily: TBLA0A04850, TBLA0A07470, TBLA0A08860, TBLA0C07070, TBLA0I02080
Mixed, incl. HICS complex, and Exomer complex: TBLA0B00640, TBLA0B01110, TBLA0B03330, TBLA0B06770, TBLA0B07300, TBLA0B09620, TBLA0C02970, TBLA0G00570, TBLA0G00980, TBLA0G01880, TBLA0G02840, TBLA0H02790
Chitin synthase, and UDP-N-acetylglucosamine metabolic process: TBLA0B00640, TBLA0B06770, TBLA0B07300, TBLA0G00980, TBLA0G02840
RNA polymerase II C-terminal domain binding: TBLA0A06490, TBLA0C02640, TBLA0E00220, TBLA0I00160, TBLA0I03150
COPI-dependent Golgi-to-ER retrograde traffic, and SNAP receptor activity: TBLA0A01020, TBLA0A01710, TBLA0A03660, TBLA0A04600, TBLA0A04810, TBLA0A05620, TBLA0A05900, TBLA0A06060, TBLA0A06930, TBLA0A07530, TBLA0A08830, TBLA0A08900, TBLA0A09260, TBLA0A09620, TBLA0B00340, TBLA0B01480, TBLA0B05450, TBLA0B07020, TBLA0B08320, TBLA0B08430, TBLA0B09150, TBLA0C00330, TBLA0C01180, TBLA0C01600, TBLA0C02020, TBLA0C03790, TBLA0C03980, TBLA0C04250, TBLA0C05620, TBLA0C07150, TBLA0D01930, TBLA0D02700, TBLA0E00140, TBLA0E00350, TBLA0E02120, TBLA0E02220, TBLA0E02430, TBLA0F00710, TBLA0F01440, TBLA0F01910, TBLA0F02110, TBLA0F02230, TBLA0F02670, TBLA0F02790, TBLA0F03200, TBLA0F03360, TBLA0G00390, TBLA0G00530, TBLA0G00690, TBLA0G01760, TBLA0G02170, TBLA0G03290, TBLA0H01130, TBLA0H01420, TBLA0H03200, TBLA0I01000, TBLA0I02090, TBLA0I02900, TBLA0J00710
SNAP receptor activity, and Vesicle fusion with Golgi apparatus: TBLA0A01020, TBLA0A04600, TBLA0A05620, TBLA0A07530, TBLA0A08900, TBLA0A09260, TBLA0A09620, TBLA0B05450, TBLA0B07020, TBLA0B08320, TBLA0B09150, TBLA0C00330, TBLA0C01180, TBLA0C02020, TBLA0C03790, TBLA0C04250, TBLA0C05620, TBLA0E00350, TBLA0E02220, TBLA0E02430, TBLA0F02790, TBLA0F03200, TBLA0F03360, TBLA0G00530, TBLA0G00690, TBLA0G01760, TBLA0G02170, TBLA0G03290, TBLA0H01130, TBLA0H01420, TBLA0H03200, TBLA0I02090, TBLA0I02900, TBLA0J00710
SNAP receptor activity, and Vesicle fusion with Golgi apparatus: TBLA0A01020, TBLA0A04600, TBLA0A07530, TBLA0A08900, TBLA0A09620, TBLA0B05450, TBLA0B09150, TBLA0C00330, TBLA0C01180, TBLA0C02020, TBLA0C04250, TBLA0C05620, TBLA0E00350, TBLA0E02220, TBLA0E02430, TBLA0F02790, TBLA0F03360, TBLA0G00690, TBLA0G01760, TBLA0G03290, TBLA0H01130, TBLA0H01420, TBLA0H03200, TBLA0I02090, TBLA0I02900, TBLA0J00710
SNAP receptor activity, and SNARE complex disassembly: TBLA0A04600, TBLA0A08900, TBLA0A09620, TBLA0C01180, TBLA0C02020, TBLA0C05620, TBLA0E02220, TBLA0E02430, TBLA0F02790, TBLA0G01760, TBLA0G03290, TBLA0H01130, TBLA0H01420, TBLA0I02090, TBLA0J00710
SNAP receptor activity: TBLA0A04600, TBLA0A09620, TBLA0C01180, TBLA0C05620, TBLA0E02220, TBLA0E02430, TBLA0F02790, TBLA0G01760, TBLA0H01420, TBLA0J00710
Synaptobrevin/Vesicle-associated membrane protein, and Helical region found in SNAREs: TBLA0A04600, TBLA0C01180, TBLA0E02430, TBLA0G01760, TBLA0J00710
Cell junction organization, and SNARE domain: TBLA0A09620, TBLA0C05620, TBLA0E02220, TBLA0F02790, TBLA0H01420
SNARE interactions in vesicular transport, and Golgi Cisternae Pericentriolar Stack Reorganization: TBLA0A01020, TBLA0A07530, TBLA0B05450, TBLA0B09150, TBLA0C00330, TBLA0E00350, TBLA0F03360, TBLA0G00690, TBLA0H03200, TBLA0I02900
Vesicle fusion with Golgi apparatus: TBLA0A01020, TBLA0B09150, TBLA0C00330, TBLA0H03200, TBLA0I02900
